One subsystem of EMBL GEMs Franconibacter pulveris DSM 19144, a genome-scale metabolic model of Franconibacter pulveris DSM 19144: 5 reactions and 11 genes.
The model file names no subsystems; reactions are grouped by the subsystem or pathway that their identifiers have in BiGG, VMH, KEGG or MetaCyc, so a group may be only a fragment of its pathway.

1. Methylglyoxal synthase, EC 4.2.3.3
   Dihydroxyacetone phosphate -> Methylglyoxal + Phosphate  (cytosol)
   Genes: WP_024556359.1 or WP_024556955.1 (can also be spontaneous)

2. Aldose reductase (methylglyoxal), EC 1.1.1.-
   H+ + Methylglyoxal + NADPH -> Acetol + NADP+  (cytosol)
   Genes: WP_024559206.1 or WP_024559599.1 or WP_024560002.1 or WP_024560432.1 or WP_028020014.1

3. D-Lactaldehyde:NAD+ 1-oxidoreductase, EC 1.1.1.79
   H+ + Methylglyoxal + NADH -> D-Lactaldehyde + NAD+  (cytosol)
   Genes: WP_024559685.1

4. Lactoylglutathione lyase, EC 4.4.1.5
   Reduced glutathione + Methylglyoxal -> (R)-S-Lactoylglutathione  (cytosol)
   Genes: WP_024557681.1 or WP_024559223.1

5. Hydroxyacylglutathione hydrolase, EC 3.1.2.6
   H2O + (R)-S-Lactoylglutathione -> Reduced glutathione + H+ + D-Lactate  (cytosol)
   Genes: WP_024559201.1

Subsystem: Methylglyoxal Metabolism